UMP biosynthesis via salvage pathway in Flagellimonas sediminis

Class: Pyrimidine metabolism. Proteins placed by automatic annotation (unreviewed entries).

Sub-pathway: UMP from uridine
Step 1 of 1: uridine/cytidine kinase (EC 2.7.1.48). Genes: GTK07_14290 (A0A6I5KXH7)
  cytidine + ATP = CMP + ADP + H(+) [RHEA:24674]
  uridine + ATP = UMP + ADP + H(+) [RHEA:16825]
